DTTP biosynthesis in Caldicellulosiruptor owensensis OL

Class: Pyrimidine metabolism. Proteins placed by automatic annotation (unreviewed entries).

Member: thymidylate synthase (FAD) (EC 2.1.1.148). Genes: thyX (Calow_1730, E4Q4I9)
  dUMP + (6R)-5,10-methylene-5,6,7,8-tetrahydrofolate + NADPH + H(+) = dTMP + (6S)-5,6,7,8-tetrahydrofolate + NADP(+) [RHEA:29043]
